Organism: Weissella halotolerans DSM 20190. Proteins placed by automatic annotation (unreviewed entries).

Member: o-succinylbenzoate--CoA ligase (EC 6.2.1.26). Genes: menE (IV68_GL000559, A0A0R2FV41)
  2-succinylbenzoate + ATP + CoA = 2-succinylbenzoyl-CoA + AMP + diphosphate [RHEA:17009]
Member: 2-succinyl-5-enolpyruvyl-6-hydroxy-3-cyclohexene-1-carboxylic-acid synthase (EC 2.2.1.9). Genes: menD (IV68_GL000841, A0A0R2G4W6)
  isochorismate + 2-oxoglutarate + H(+) = 5-enolpyruvoyl-6-hydroxy-2-succinyl-cyclohex-3-ene-1-carboxylate + CO2 [RHEA:25593]
Member: 2-succinyl-6-hydroxy-2,4-cyclohexadiene-1-carboxylate synthase (EC 4.2.99.20). Genes: menH (IV68_GL000842, A0A0R2FWA6)
  5-enolpyruvoyl-6-hydroxy-2-succinyl-cyclohex-3-ene-1-carboxylate = (1R,6R)-6-hydroxy-2-succinyl-cyclohexa-2,4-diene-1-carboxylate + pyruvate [RHEA:25597]
Member: 1,4-dihydroxy-2-naphthoyl-CoA synthase (EC 4.1.3.36). Genes: menB (IV68_GL000558, A0A0R2FV37)
  2-succinylbenzoyl-CoA + H(+) = 1,4-dihydroxy-2-naphthoyl-CoA + H2O [RHEA:26562]
Other members. Genes: IV68_GL000843 (A0A0R2FVP6), IV68_GL000535 (A0A0R2G4K8)

Pathway: menaquinone biosynthesis (quinol/quinone metabolism) in Weissella halotolerans DSM 20190.
